Ubiquinone and other terpenoid-quinone biosynthesis in Acinetobacter guillouiae MSP4 18
Subsystem of AGORA2 Acinetobacter guillouiae MSP4 18, a genome-scale metabolic model of Acinetobacter guillouiae MSP4 18, version 2.01. It holds 22 reactions and 6 genes.

1. oxidoreductase (2OMMBOX), EC 1.14.13.-
   2-Octaprenyl-3-methyl-6-methoxy-1,4-benzoquinone + NADPH + O2 → H2O + NADP+ + 2-Octaprenyl-3-methyl-5-hydroxy-6-methoxy-1,4-benzoquinone  (cytosol)
   Genes: L291_RS02280

2. 3-demethylubiquinone-9 3-o-methyltransferase (DMQMT2), EC 2.1.1.64
   S-Adenosyl-L-methionine + 2-Octaprenyl-3-methyl-5-hydroxy-6-methoxy-1,4-benzoquinone ⇌ S-Adenosyl-L-homocysteine + Ubiquinone-8  (cytosol)
   Genes: L291_RS17260

3. S-adenosylmethione:2-demthylmenaquinone methyltransferase (menaquinone 7), reversed (AMMQT7rev), EC 2.1.1.163
   S-Adenosyl-L-homocysteine + H+ + Menaquinone 7 → 2-Demethylmenaquinone 7 + S-Adenosyl-L-methionine  (cytosol)

4. 1,4-dihydroxy-2-naphthoate polyprenyltransferase (DHNAOT7), EC 2.5.1.74
   2-Demethylmenaquinone 7 + CO2 + NADH + Diphosphate → 1,4-Dihydroxy-2-naphthoate + all-trans-Heptaprenyl diphosphate + NAD+  (cytosol)

5. 1,4-dihydroxy-2-naphthoate octaprenyltransferase (DHNAOT4), EC 2.5.1.74
   1,4-Dihydroxy-2-naphthoate + H+ + all-trans-Octaprenyl diphosphate → 2-Demethylmenaquinol 8 + CO2 + Diphosphate  (cytosol)

6. S-adenosylmethione:2-demthylmenaquinole methyltransferase (menaquinone 8) (AMMQLT8), EC 2.1.1.163
   2-Demethylmenaquinol 8 + S-Adenosyl-L-methionine → S-Adenosyl-L-homocysteine + H+ + Menaquinol 8  (cytosol)

7. 3-Dimethylubiquinonol 3-methyltransferase (DMQMT), EC 2.1.1.64
   2-Octaprenyl-3-methyl-5-hydroxy-6-methoxy-1,4-benzoquinol + S-Adenosyl-L-methionine → S-Adenosyl-L-homocysteine + H+ + Ubiquinol-8  (cytosol)

8. 2-octaprenyl-6-hydroxyphenol methylase (OHPHM), EC 2.1.1.222, 2.1.1.64
   2-Octaprenyl-6-hydroxyphenol + S-Adenosyl-L-methionine → 2-Octaprenyl-6-methoxyphenol + S-Adenosyl-L-homocysteine + H+  (cytosol)
   Genes: L291_RS17260

9. 2-octaprenyl-6-methoxyphenol hydroxylase (2OMPHH), EC 1.14.13.-
   2-Octaprenyl-6-methoxyphenol + O2 → 2-Octaprenyl-6-methoxy-1,4-benzoquinone + H2O  (cytosol)
   Genes: L291_RS02285

10. 2-octaprenyl-6-methoxyphenol hydroxylase (anaerobic) (OMPHHX3), EC 1.14.13.-
   2-Octaprenyl-6-methoxyphenol + 2 ATP + 3 H2O + NAD+ → 2-Octaprenyl-6-methoxy-1,4-benzoquinol + 2 ADP + 3 H+ + NADH + 2 phosphate  (cytosol)

11. 2-Octaprenyl-6-methoxy-benzoquinol methylase (OMBZLM), EC 2.1.1.201
   2-Octaprenyl-6-methoxy-1,4-benzoquinol + S-Adenosyl-L-methionine → 2-Octaprenyl-3-methyl-6-methoxy- 1,4-benzoquinol + S-Adenosyl-L-homocysteine + H+  (cytosol)

12. 2-Octaprenyl-3-methyl-6-methoxy-1,4-benzoquinol hydroxylase (anaerobic) (OMMBLHX3), EC 1.14.13.-
   2-Octaprenyl-3-methyl-6-methoxy- 1,4-benzoquinol + 2 ATP + 3 H2O + NAD+ → 2-Octaprenyl-3-methyl-5-hydroxy-6-methoxy-1,4-benzoquinol + 2 ADP + 3 H+ + NADH + 2 phosphate  (cytosol)

13. Chorismate pyruvate lyase (CHRPL), EC 4.1.3.40
   chorismate → 4-hydroxybenzoate + Pyruvate  (cytosol)
   Genes: L291_RS01910

14. Hydroxybenzoate octaprenyltransferase (HBZOPT), EC 2.5.1.39
   4-hydroxybenzoate + all-trans-Octaprenyl diphosphate → 3-Octaprenyl-4-hydroxybenzoate + Diphosphate  (cytosol)
   Genes: L291_RS01905

15. Octaprenyl-hydroxybenzoate decarboxylase (OPHBDC), EC 4.1.1.-
   3-Octaprenyl-4-hydroxybenzoate + H+ → 2-Octaprenylphenol + CO2  (cytosol)

16. R04987 (NOPHMO), EC 1.14.13.-
   2-Octaprenylphenol + H+ + NADPH + O2 → 2-Octaprenyl-6-hydroxyphenol + H2O + NADP+  (cytosol)
   Genes: L291_RS04615

17. 2-Octaprenylphenol hydroxylase (anaerobic) (OPHHX3)
   2-Octaprenylphenol + 2 ATP + 3 H2O + NAD+ → 2-Octaprenyl-6-hydroxyphenol + 2 ADP + 3 H+ + NADH + 2 phosphate  (cytosol)

18. 2 succinyl 6 hydroxy 2 4 cyclohexadiene 1 carboxylate synthase (2S6HCC), EC 4.2.99.20, 2.2.1.9
   2-Oxoglutarate + H+ + Isochorismate ⇌ 2-Succinyl-6-hydroxy-2,4-cyclohexadiene-1-carboxylate + CO2 + Pyruvate  (cytosol)

19. O-succinylbenzoate-CoA synthase (SUCBZS), EC 4.2.1.-
   2-Succinyl-6-hydroxy-2,4-cyclohexadiene-1-carboxylate → H2O + o-Succinylbenzoate  (cytosol)

20. o-succinylbenzoate-CoA ligase (SUCBZL), EC 6.2.1.26
   ATP + CoA + o-Succinylbenzoate → AMP + Diphosphate + O-Succinylbenzoyl-CoA  (cytosol)

21. naphthoate synthase (NPHS), EC 4.1.3.36
   O-Succinylbenzoyl-CoA → CoA + 1,4-Dihydroxy-2-naphthoate  (cytosol)

22. isochorismate synthase (ICHORS), EC 5.4.99.6
   chorismate ⇌ Isochorismate  (cytosol)

Genes: L291_RS02280, L291_RS02285, L291_RS01910, L291_RS17260, L291_RS01905, L291_RS04615